L-methionine biosynthesis via salvage pathway in Siccibacter turicensis

Class: Amino-acid biosynthesis. Proteins placed by automatic annotation (unreviewed entries).

Sub-pathway: S-methyl-5-thio-alpha-D-ribose 1-phosphate from S-methyl-5'-thioadenosine (hydrolase route)
Step 1 of 2: adenosylhomocysteine nucleosidase (EC 3.2.2.9); methylthioadenosine nucleosidase (EC 3.2.2.16). Genes: mtnN (C7G83_15365, A0A2P8VHG8)
  S-methyl-5'-thioadenosine + H2O = 5-(methylsulfanyl)-D-ribose + adenine [RHEA:13617]
  5'-deoxyadenosine + H2O = 5-deoxy-D-ribose + adenine [RHEA:29859]
  S-adenosyl-L-homocysteine + H2O = S-(5-deoxy-D-ribos-5-yl)-L-homocysteine + adenine [RHEA:17805]
Step 2 of 2: S-methyl-5-thioribose kinase (EC 2.7.1.100). Genes: mtnK (C7G83_01315, A0A2P8VPE1)
  5-(methylsulfanyl)-D-ribose + ATP = 5-(methylsulfanyl)-alpha-D-ribose 1-phosphate + ADP + H(+) [RHEA:22312]

Sub-pathway: L-methionine from S-methyl-5-thio-alpha-D-ribose 1-phosphate
Step 1 of 6: S-methyl-5-thioribose-1-phosphate isomerase (EC 5.3.1.23). Genes: mtnA (C7G83_01320, A0A2P8VPD1)
  5-(methylsulfanyl)-alpha-D-ribose 1-phosphate = 5-(methylsulfanyl)-D-ribulose 1-phosphate [RHEA:19989]
  5-deoxy-alpha-D-ribose 1-phosphate = 5-deoxy-D-ribulose 1-phosphate [RHEA:61296]
Step 2 of 6: methylthioribulose 1-phosphate dehydratase (EC 4.2.1.109). Genes: mtnB (C7G83_01335, A0A2P8VPD5)
  5-(methylsulfanyl)-D-ribulose 1-phosphate = 5-methylsulfanyl-2,3-dioxopentyl phosphate + H2O [RHEA:15549]
Step 3 of 6: acireductone synthase (EC 3.1.3.77). Genes: mtnC (C7G83_01330, A0A2P8VPF5)
  5-methylsulfanyl-2,3-dioxopentyl phosphate + H2O = 1,2-dihydroxy-5-(methylsulfanyl)pent-1-en-3-one + phosphate [RHEA:21700]
Step 5 of 6: acireductone dioxygenase (Fe(2+)-requiring) (EC 1.13.11.54); acireductone dioxygenase (Ni(2+)-requiring) (EC 1.13.11.53). Genes: mtnD (C7G83_01325, A0A2P8VPD2)
  1,2-dihydroxy-5-(methylsulfanyl)pent-1-en-3-one + O2 = 4-methylsulfanyl-2-oxobutanoate + formate + 2 H(+) [RHEA:24504]
  1,2-dihydroxy-5-(methylsulfanyl)pent-1-en-3-one + O2 = 3-(methylsulfanyl)propanoate + CO + formate + 2 H(+) [RHEA:14161]
